Protein lipoylation via endogenous pathway in Marinomonas rhizomae

Class: Protein modification. Proteins placed by automatic annotation (unreviewed entries).

Sub-pathway: protein N(6)-(lipoyl)lysine from octanoyl-[acyl-carrier-protein]
Step 1 of 2: lipoyl(octanoyl) transferase (EC 2.3.1.181). Genes: lipB (DFP80_10472, A0A366JCQ3)
  octanoyl-[ACP] + L-lysyl-[protein] = N(6)-octanoyl-L-lysyl-[protein] + holo-[ACP] + H(+) [RHEA:17665]
Step 2 of 2: lipoyl synthase (EC 2.8.1.8). Genes: lipA (DFP80_10473, A0A366JCN8)
  [[Fe-S] cluster scaffold protein carrying a second [4Fe-4S](2+) cluster] + N(6)-octanoyl-L-lysyl-[protein] + 2 oxidized [2Fe-2S]-[ferredoxin] + 2 S-adenosyl-L-methionine + 4 H(+) = [[Fe-S] cluster scaffold protein] + N(6)-[(R)-dihydrolipoyl]-L-lysyl-[protein] + 4 Fe(3+) + 2 hydrogen sulfide + 2 5'-deoxyadenosine + 2 L-methionine + 2 reduced [2Fe-2S]-[ferredoxin] [RHEA:16585]
